Nitrate reduction (assimilation) in Alitibacter langaaensis DSM 22999

Class: Nitrogen metabolism. Proteins placed by automatic annotation (unreviewed entries).

Member: nitrite reductase (cytochrome; ammonia-forming) (EC 1.7.2.2). Genes: nrfA (C8D76_10166, A0A2U0TGJ4)
  6 Fe(III)-[cytochrome c] + NH4(+) + 2 H2O = 6 Fe(II)-[cytochrome c] + nitrite + 8 H(+) [RHEA:13089]
